A KEGG organism pathway
Organism: Lepisosteus oculatus (spotted gar) (Eukaryotes > Animals > Fishes > other Actinopterygii)
Genes are placed on KEGG's reference pathway by orthology. The organism may not use every step.

Reaction sequence 1
(1) Acetyl-CoA <=> Acetoacetyl-CoA. 2 Acetyl-CoA <=> CoA + Acetoacetyl-CoA (R00238, EC 2.3.1.9). Catalysed by acetyl-CoA C-acetyltransferase: acat2 (102693932).
(2) Acetoacetyl-CoA + Acetyl-CoA => (S)-3-Hydroxy-3-methylglutaryl-CoA. (S)-3-Hydroxy-3-methylglutaryl-CoA + CoA <=> Acetyl-CoA + H2O + Acetoacetyl-CoA (R01978, EC 2.3.3.10). Catalysed by hydroxymethylglutaryl-CoA synthase: hmgcs1 (102683430).
(3) (S)-3-Hydroxy-3-methylglutaryl-CoA => (R)-Mevalonate. (R)-Mevalonate + CoA + 2 NADP+ <=> (S)-3-Hydroxy-3-methylglutaryl-CoA + 2 NADPH + 2 H+ (R02082, EC 1.1.1.34). Catalysed by hydroxymethylglutaryl-CoA reductase (NADPH): hmgcra (102687067).
(4) (R)-Mevalonate => (R)-5-Phosphomevalonate. ATP + (R)-Mevalonate <=> ADP + (R)-5-Phosphomevalonate (R02245, EC 2.7.1.36). Catalysed by mevalonate kinase: mvk (102686852).
(5) (R)-5-Phosphomevalonate => (R)-5-Diphosphomevalonate. ATP + (R)-5-Phosphomevalonate <=> ADP + (R)-5-Diphosphomevalonate (R03245, EC 2.7.4.2). Catalysed by phosphomevalonate kinase: pmvk (102691248).
(6) (R)-5-Diphosphomevalonate => Isopentenyl diphosphate. ATP + (R)-5-Diphosphomevalonate <=> ADP + Orthophosphate + Isopentenyl diphosphate + CO2 (R01121, EC 4.1.1.33). Catalysed by diphosphomevalonate decarboxylase: mvda (102687668).
(7) Isopentenyl diphosphate <=> Dimethylallyl diphosphate (R01123, EC 5.3.3.2). Catalysed by isopentenyl-diphosphate Delta-isomerase: idi1 (102698835).

Reaction sequence 2
(1) Dimethylallyl diphosphate + Isopentenyl diphosphate => Geranyl diphosphate. Dimethylallyl diphosphate + Isopentenyl diphosphate <=> Diphosphate + Geranyl diphosphate (R01658, EC 2.5.1.1). Catalysed by farnesyl diphosphate synthase: fdps (102696883); geranylgeranyl diphosphate synthase, type III: ggps1 (102691303).
(2) Geranyl diphosphate + Isopentenyl diphosphate => trans,trans-Farnesyl diphosphate. Geranyl diphosphate + Isopentenyl diphosphate <=> Diphosphate + trans,trans-Farnesyl diphosphate (R02003, EC 2.5.1.10). Catalysed by farnesyl diphosphate synthase: fdps; geranylgeranyl diphosphate synthase, type III: ggps1.
(3) trans,trans-Farnesyl diphosphate + Isopentenyl diphosphate => Geranylgeranyl diphosphate. trans,trans-Farnesyl diphosphate + Isopentenyl diphosphate <=> Diphosphate + Geranylgeranyl diphosphate (R02061, EC 2.5.1.29). Catalysed by geranylgeranyl diphosphate synthase, type III: ggps1.

Further reactions
- trans,trans-Farnesyl diphosphate => ditrans,polycis-Polyprenyl diphosphate. trans,trans-Farnesyl diphosphate + n Isopentenyl diphosphate <=> ditrans,polycis-Polyprenyl diphosphate + n Diphosphate (R05556, EC 2.5.1.87). Catalysed by ditrans,polycis-polyprenyl diphosphate synthase: dhdds (102687219); dehydrodolichyl diphosphate syntase complex subunit NUS1: nus1 (102686595).
- trans,trans-Farnesyl diphosphate => all-trans-Decaprenyl diphosphate. trans,trans-Farnesyl diphosphate + 7 Isopentenyl diphosphate <=> all-trans-Decaprenyl diphosphate + 7 Diphosphate (R09249, EC 2.5.1.91). Catalysed by decaprenyl-diphosphate synthase subunit 1: pdss1 (102684540); decaprenyl-diphosphate synthase subunit 2: pdss2 (102685911).
- trans,trans-Farnesyl diphosphate => S-Farnesyl protein. trans,trans-Farnesyl diphosphate + Protein-cysteine <=> S-Farnesyl protein + Diphosphate (R09844, EC 2.5.1.58). Catalysed by protein farnesyltransferase subunit beta: fntb (102684798); protein farnesyltransferase/geranylgeranyltransferase type-1 subunit alpha: fnta (102695133).
- S-Farnesyl protein => Protein C-terminal S-farnesyl-L-cysteine. S-Farnesyl protein + H2O <=> Protein C-terminal S-farnesyl-L-cysteine + Peptide (R09845, EC 3.4.24.84). Catalysed by STE24 endopeptidase: zmpste24 (102692546); intramembrane prenyl-peptidase: rce1a (102688688).
- Protein C-terminal S-farnesyl-L-cysteine => Protein C-terminal S-farnesyl-L-cysteine methyl ester. S-Adenosyl-L-methionine + Protein C-terminal S-farnesyl-L-cysteine <=> S-Adenosyl-L-homocysteine + Protein C-terminal S-farnesyl-L-cysteine methyl ester (R04496, EC 2.1.1.100). Catalysed by protein-S-isoprenylcysteine O-methyltransferase: icmt (102685779).
- Farnesylcysteine => 2-trans,6-trans-Farnesal. Farnesylcysteine + Oxygen + H2O <=> 2-trans,6-trans-Farnesal + L-Cysteine + Hydrogen peroxide (R09562, EC 1.8.3.5, 1.8.3.6). Catalysed by prenylcysteine oxidase / farnesylcysteine lyase: pcyox1 (102682350).

The pathway described above: Terpenoid backbone biosynthesis - Lepisosteus oculatus (spotted gar)
KEGG pathway loc00900
Class: Metabolism > Metabolism of terpenoids and polyketides

Modules complete in this genome
- C10-C20 isoprenoid biosynthesis, non-plant eukaryotes (M00367)
- C5 isoprenoid biosynthesis, mevalonate pathway (M00095)
